Urea cycle in Mohoua ochrocephala

Class: Nitrogen metabolism. Proteins placed by automatic annotation (unreviewed entries).

Sub-pathway: (N(omega)-L-arginino)succinate from L-aspartate and L-citrulline
Step 1 of 1: argininosuccinate synthase (EC 6.3.4.5). Genes: Ass1 (MOHOCH_R03438, A0A7K7WY45)
  L-citrulline + L-aspartate + ATP = 2-(N(omega)-L-arginino)succinate + AMP + diphosphate + H(+) [RHEA:10932]
